Gut microbiome atlas model msp_1266: Peptidoglycan biosynthesis
Organism: [Acidiphilium] sp. CAG:727 (metagenomic species pangenome msp_1266)
8 reactions.
The model file names no subsystems; reactions are grouped by the subsystem or pathway that their identifiers have in BiGG, VMH, KEGG or MetaCyc, so a group may be only a fragment of its pathway.

1. UDP-N-acetylmuramoyl-L-alanyl-D-glutamyl-L-lysine:alanyl-D-alanine, EC 6.3.2.10
   ATP + Ala-Ala + UDP-N-acetylmuramoyl-L-alanyl-D-glutamyl-L-lysine -> ADP + Phosphate + H+ + UDP-N-acetylmuramoyl-L-alanyl-D-glutamyl-L-lysyl-D-alanyl-D-alanine  (cytosol)

2. UDP-N-acetylmuramoyl-L-alanyl-D-glutamyl-L-lysine:alanyl-D-alanine, EC 6.3.2.10
   ATP + Ala-Ala + UDP-N-acetylmuramoyl-L-alanyl-gamma-D-glutamyl-L-lysine -> ADP + Phosphate + H+ + UDPMurAc(oyl-L-Ala-D-gamma-Glu-L-Lys-D-Ala-D-Ala)  (cytosol)

3. UDPMurAc(oyl-L-Ala-D-gamma-Glu-L-Lys-D-Ala-D-Ala):undecaprenyl-, EC 2.7.8.13
   Undecaprenylphosphate + UDPMurAc(oyl-L-Ala-D-gamma-Glu-L-Lys-D-Ala-D-Ala) <-> UMP + MurAc(oyl-L-Ala-D-gamma-Glu-L-Lys-D-Ala-D-Ala)-diphospho- undecaprenol  (cytosol)

4. UDPMurAc(oyl-L-Ala-D-gamma-Glu-L-Lys-D-Ala-D-Ala):undecaprenyl-, EC 2.7.8.13
   Undecaprenylphosphate + UDP-N-acetylmuramoyl-L-alanyl-D-glutamyl-6-carboxy-L-lysyl-D-alanyl- D-alanine <-> UMP + Undecaprenyl-diphospho-N-acetylmuramoyl-L-alanyl-D-glutamyl-meso-2-6-diaminopimeloyl-D-alanyl-D-alanine  (cytosol)

5. UDP-N-acetylglucosamine-N-acetylmuramyl-(pentapeptide)pyrophosphoryl-undecaprenol N-acetylglucosamine transferase, EC 2.4.1.227
   UDP-N-acetylglucosamine + Undecaprenyl-diphospho-N-acetylmuramoyl-L-alanyl-D-glutamyl-meso-2-6-diaminopimeloyl-D-alanyl-D-alanine <-> UDP + Undecaprenyl-diphospho-N-acetylmuramoyl--N-acetylglucosamine-L-ala-D-glu-meso-2-6-diaminopimeloyl-D-ala-D-ala  (cytosol)

6. UDP-N-acetylglucosamine-N-acetylmuramyl-(pentapeptide)pyrophosphoryl-undecaprenol N-acetylglucosamine transferase, EC 2.4.1.227
   UDP-N-acetylglucosamine + MurAc(oyl-L-Ala-D-gamma-Glu-L-Lys-D-Ala-D-Ala)-diphospho- undecaprenol <-> UDP + Undecaprenyl-diphospho-N-acetylmuramoyl-(N-acetylglucosamine)-L-alanyl-gamma-D-glutamyl-L-lysyl-D-alanyl-D-alanine  (cytosol)

7. Undecaprenyl-diphospho-N-acetylmuramoyl-(N-acetylglucosamine)-, EC 6.3.1.2
   ATP + NH3 + Undecaprenyl-diphospho-N-acetylmuramoyl-(N-acetylglucosamine)-L-alanyl-gamma-D-glutamyl-L-lysyl-D-alanyl-D-alanine -> ADP + Phosphate + H+ + Undecaprenyl-diphospho-N-acetylmuramoyl-(N-acetylglucosamine)-L-alanyl-D-isoglutaminyl-L-lysyl-D-alanyl-D-alanine  (cytosol)

8. Undecaprenyl-diphosphate phosphohydrolase, EC 3.6.1.27
   H2O + Bactoprenyl diphosphate -> Phosphate + H+ + Undecaprenylphosphate  (cytosol)